Organism: Bursaphelenchus xylophilus. Proteins placed by automatic annotation (unreviewed entries).

Member. Genes: BXYJ_LOCUS4505 (A0A7I8WWM4)
  UDP-alpha-D-xylose + an N-acylsphing-4-enine = a beta-D-xylosyl-(1<->1')-N-acylsphing-4-enine + UDP + H(+) [RHEA:70243]
  N-(9Z-octadecenoyl)-sphing-4-enine + UDP-alpha-D-xylose = beta-D-xylosyl-(1<->1')-N-(9Z-octadecenoyl)-sphing-4-enine + UDP + H(+) [RHEA:70247]
Other members. Genes: BXYJ_LOCUS8982 (A0A1I7RHI1), BXYJ_LOCUS13457 (A0A1I7RWG2)

Pathway: sphingolipid metabolism (lipid metabolism) in Bursaphelenchus xylophilus.
